Fatty acid biosynthesis in Acromyrmex insinuator

Class: Lipid metabolism. Proteins placed by automatic annotation (unreviewed entries).

Member: 3-hydroxyacyl-[acyl-carrier-protein] dehydratase (EC 4.2.1.59); 3-oxoacyl-[acyl-carrier-protein] reductase (EC 1.1.1.100); beta-ketoacyl-[acyl-carrier-protein] synthase I (EC 2.3.1.41); enoyl-[acyl-carrier-protein] reductase (NADPH, Re-specific) (EC 1.3.1.39); enoyl-[acyl-carrier-protein] reductase (EC 1.3.1.104); oleoyl-[acyl-carrier-protein] hydrolase (EC 3.1.2.14); [acyl-carrier-protein] S-acetyltransferase (EC 2.3.1.38). Genes: Fasn_0 (G6Z75_0000113, A0A836F266)
  a (3R)-hydroxyacyl-[ACP] = a (2E)-enoyl-[ACP] + H2O [RHEA:13097]
  (3R)-hydroxydecanoyl-[ACP] = (2E)-decenoyl-[ACP] + H2O [RHEA:41860]
  a (3R)-hydroxyacyl-[ACP] + NADP(+) = a 3-oxoacyl-[ACP] + NADPH + H(+) [RHEA:17397]
  a fatty acyl-[ACP] + malonyl-[ACP] + H(+) = a 3-oxoacyl-[ACP] + holo-[ACP] + CO2 [RHEA:22836]
  hexanoyl-[ACP] + malonyl-[ACP] + H(+) = 3-oxooctanoyl-[ACP] + holo-[ACP] + CO2 [RHEA:41836]
  tetradecanoyl-[ACP] + malonyl-[ACP] + H(+) = 3-oxohexadecanoyl-[ACP] + holo-[ACP] + CO2 [RHEA:41900]
  dodecanoyl-[ACP] + malonyl-[ACP] + H(+) = 3-oxotetradecanoyl-[ACP] + holo-[ACP] + CO2 [RHEA:41884]
  decanoyl-[ACP] + malonyl-[ACP] + H(+) = 3-oxododecanoyl-[ACP] + holo-[ACP] + CO2 [RHEA:41868]
  octanoyl-[ACP] + malonyl-[ACP] + H(+) = 3-oxodecanoyl-[ACP] + holo-[ACP] + CO2 [RHEA:41852]
  butanoyl-[ACP] + malonyl-[ACP] + H(+) = 3-oxohexanoyl-[ACP] + holo-[ACP] + CO2 [RHEA:41820]
  a 2,3-saturated acyl-[ACP] + NADP(+) = a (2E)-enoyl-[ACP] + NADPH + H(+) [RHEA:22564]
  (3R)-hydroxyhexadecanoyl-[ACP] = (2E)-hexadecenoyl-[ACP] + H2O [RHEA:41908]
  3-oxooctanoyl-[ACP] + NADPH + H(+) = (3R)-hydroxyoctanoyl-[ACP] + NADP(+) [RHEA:41840]
  (3R)-hydroxyhexanoyl-[ACP] = (2E)-hexenoyl-[ACP] + H2O [RHEA:41828]
  3-oxodecanoyl-[ACP] + NADPH + H(+) = (3R)-hydroxydecanoyl-[ACP] + NADP(+) [RHEA:41856]
  (3R)-hydroxyoctanoyl-[ACP] = (2E)-octenoyl-[ACP] + H2O [RHEA:41844]
  3-oxohexadecanoyl-[ACP] + NADPH + H(+) = (3R)-hydroxyhexadecanoyl-[ACP] + NADP(+) [RHEA:41904]
  (3R)-hydroxytetradecanoyl-[ACP] = (2E)-tetradecenoyl-[ACP] + H2O [RHEA:41892]
  3-oxobutanoyl-[ACP] + NADPH + H(+) = (3R)-hydroxybutanoyl-[ACP] + NADP(+) [RHEA:41804]
  (2E)-butenoyl-[ACP] + NADPH + H(+) = butanoyl-[ACP] + NADP(+) [RHEA:41812]
  (3R)-hydroxybutanoyl-[ACP] = (2E)-butenoyl-[ACP] + H2O [RHEA:41808]
  3-oxohexanoyl-[ACP] + NADPH + H(+) = (3R)-hydroxyhexanoyl-[ACP] + NADP(+) [RHEA:41824]
  hexadecanoyl-[ACP] + malonyl-[ACP] + H(+) = 3-oxooctadecanoyl-[ACP] + holo-[ACP] + CO2 [RHEA:41916]
  (3R)-hydroxydodecanoyl-[ACP] = (2E)-dodecenoyl-[ACP] + H2O [RHEA:41876]
  (2E)-hexenoyl-[ACP] + NADPH + H(+) = hexanoyl-[ACP] + NADP(+) [RHEA:41832]
  (2E)-hexadecenoyl-[ACP] + NADPH + H(+) = hexadecanoyl-[ACP] + NADP(+) [RHEA:41912]
  tetradecanoyl-[ACP] + H2O = tetradecanoate + holo-[ACP] + H(+) [RHEA:30123]
  (2E)-octadecenoyl-[ACP] + NADPH + H(+) = octadecanoyl-[ACP] + NADP(+) [RHEA:41928]
  3-oxooctadecanoyl-[ACP] + NADPH + H(+) = (3R)-hydroxyoctadecanoyl-[ACP] + NADP(+) [RHEA:41920]
  hexadecanoyl-[ACP] + H2O = hexadecanoate + holo-[ACP] + H(+) [RHEA:41932]
  holo-[ACP] + acetyl-CoA = acetyl-[ACP] + CoA [RHEA:41788]
  (2E)-octenoyl-[ACP] + NADPH + H(+) = octanoyl-[ACP] + NADP(+) [RHEA:41848]
  (3R)-hydroxyoctadecanoyl-[ACP] = (2E)-octadecenoyl-[ACP] + H2O [RHEA:41924]
  (2E)-tetradecenoyl-[ACP] + NADPH + H(+) = tetradecanoyl-[ACP] + NADP(+) [RHEA:41896]
  acetyl-[ACP] + malonyl-[ACP] + H(+) = 3-oxobutanoyl-[ACP] + holo-[ACP] + CO2 [RHEA:41800]
  3-oxotetradecanoyl-[ACP] + NADPH + H(+) = (3R)-hydroxytetradecanoyl-[ACP] + NADP(+) [RHEA:41888]
  (2E)-decenoyl-[ACP] + NADPH + H(+) = decanoyl-[ACP] + NADP(+) [RHEA:41864]
  (2E)-dodecenoyl-[ACP] + NADPH + H(+) = dodecanoyl-[ACP] + NADP(+) [RHEA:41880]
  3-oxododecanoyl-[ACP] + NADPH + H(+) = (3R)-hydroxydodecanoyl-[ACP] + NADP(+) [RHEA:41872]
Member: 3-hydroxyacyl-[acyl-carrier-protein] dehydratase (EC 4.2.1.59); 3-oxoacyl-[acyl-carrier-protein] reductase (EC 1.1.1.100); beta-ketoacyl-[acyl-carrier-protein] synthase I (EC 2.3.1.41); enoyl-[acyl-carrier-protein] reductase (NADPH, Re-specific) (EC 1.3.1.39); enoyl-[acyl-carrier-protein] reductase (EC 1.3.1.104); [acyl-carrier-protein] S-acetyltransferase (EC 2.3.1.38); oleoyl-[acyl-carrier-protein] hydrolase (EC 3.1.2.14). Genes: Fasn_5 (G6Z75_0006251, A0A836J8G4)
  a (3R)-hydroxyacyl-[ACP] = a (2E)-enoyl-[ACP] + H2O [RHEA:13097]
  (3R)-hydroxydecanoyl-[ACP] = (2E)-decenoyl-[ACP] + H2O [RHEA:41860]
  a (3R)-hydroxyacyl-[ACP] + NADP(+) = a 3-oxoacyl-[ACP] + NADPH + H(+) [RHEA:17397]
  a fatty acyl-[ACP] + malonyl-[ACP] + H(+) = a 3-oxoacyl-[ACP] + holo-[ACP] + CO2 [RHEA:22836]
  octanoyl-[ACP] + malonyl-[ACP] + H(+) = 3-oxodecanoyl-[ACP] + holo-[ACP] + CO2 [RHEA:41852]
  tetradecanoyl-[ACP] + malonyl-[ACP] + H(+) = 3-oxohexadecanoyl-[ACP] + holo-[ACP] + CO2 [RHEA:41900]
  decanoyl-[ACP] + malonyl-[ACP] + H(+) = 3-oxododecanoyl-[ACP] + holo-[ACP] + CO2 [RHEA:41868]
  dodecanoyl-[ACP] + malonyl-[ACP] + H(+) = 3-oxotetradecanoyl-[ACP] + holo-[ACP] + CO2 [RHEA:41884]
  hexanoyl-[ACP] + malonyl-[ACP] + H(+) = 3-oxooctanoyl-[ACP] + holo-[ACP] + CO2 [RHEA:41836]
  butanoyl-[ACP] + malonyl-[ACP] + H(+) = 3-oxohexanoyl-[ACP] + holo-[ACP] + CO2 [RHEA:41820]
  a 2,3-saturated acyl-[ACP] + NADP(+) = a (2E)-enoyl-[ACP] + NADPH + H(+) [RHEA:22564]
  (3R)-hydroxyhexadecanoyl-[ACP] = (2E)-hexadecenoyl-[ACP] + H2O [RHEA:41908]
  (3R)-hydroxytetradecanoyl-[ACP] = (2E)-tetradecenoyl-[ACP] + H2O [RHEA:41892]
  (3R)-hydroxyhexanoyl-[ACP] = (2E)-hexenoyl-[ACP] + H2O [RHEA:41828]
  3-oxodecanoyl-[ACP] + NADPH + H(+) = (3R)-hydroxydecanoyl-[ACP] + NADP(+) [RHEA:41856]
  (2E)-butenoyl-[ACP] + NADPH + H(+) = butanoyl-[ACP] + NADP(+) [RHEA:41812]
  3-oxooctanoyl-[ACP] + NADPH + H(+) = (3R)-hydroxyoctanoyl-[ACP] + NADP(+) [RHEA:41840]
  3-oxohexanoyl-[ACP] + NADPH + H(+) = (3R)-hydroxyhexanoyl-[ACP] + NADP(+) [RHEA:41824]
  hexadecanoyl-[ACP] + malonyl-[ACP] + H(+) = 3-oxooctadecanoyl-[ACP] + holo-[ACP] + CO2 [RHEA:41916]
  (3R)-hydroxydodecanoyl-[ACP] = (2E)-dodecenoyl-[ACP] + H2O [RHEA:41876]
  (3R)-hydroxybutanoyl-[ACP] = (2E)-butenoyl-[ACP] + H2O [RHEA:41808]
  3-oxobutanoyl-[ACP] + NADPH + H(+) = (3R)-hydroxybutanoyl-[ACP] + NADP(+) [RHEA:41804]
  (3R)-hydroxyoctanoyl-[ACP] = (2E)-octenoyl-[ACP] + H2O [RHEA:41844]
  3-oxohexadecanoyl-[ACP] + NADPH + H(+) = (3R)-hydroxyhexadecanoyl-[ACP] + NADP(+) [RHEA:41904]
  holo-[ACP] + acetyl-CoA = acetyl-[ACP] + CoA [RHEA:41788]
  3-oxooctadecanoyl-[ACP] + NADPH + H(+) = (3R)-hydroxyoctadecanoyl-[ACP] + NADP(+) [RHEA:41920]
  tetradecanoyl-[ACP] + H2O = tetradecanoate + holo-[ACP] + H(+) [RHEA:30123]
  (2E)-hexenoyl-[ACP] + NADPH + H(+) = hexanoyl-[ACP] + NADP(+) [RHEA:41832]
  (2E)-hexadecenoyl-[ACP] + NADPH + H(+) = hexadecanoyl-[ACP] + NADP(+) [RHEA:41912]
  acetyl-[ACP] + malonyl-[ACP] + H(+) = 3-oxobutanoyl-[ACP] + holo-[ACP] + CO2 [RHEA:41800]
  3-oxotetradecanoyl-[ACP] + NADPH + H(+) = (3R)-hydroxytetradecanoyl-[ACP] + NADP(+) [RHEA:41888]
  (2E)-decenoyl-[ACP] + NADPH + H(+) = decanoyl-[ACP] + NADP(+) [RHEA:41864]
  (2E)-dodecenoyl-[ACP] + NADPH + H(+) = dodecanoyl-[ACP] + NADP(+) [RHEA:41880]
  3-oxododecanoyl-[ACP] + NADPH + H(+) = (3R)-hydroxydodecanoyl-[ACP] + NADP(+) [RHEA:41872]
  (2E)-octadecenoyl-[ACP] + NADPH + H(+) = octadecanoyl-[ACP] + NADP(+) [RHEA:41928]
  (2E)-octenoyl-[ACP] + NADPH + H(+) = octanoyl-[ACP] + NADP(+) [RHEA:41848]
  (3R)-hydroxyoctadecanoyl-[ACP] = (2E)-octadecenoyl-[ACP] + H2O [RHEA:41924]
  hexadecanoyl-[ACP] + H2O = hexadecanoate + holo-[ACP] + H(+) [RHEA:41932]
  (2E)-tetradecenoyl-[ACP] + NADPH + H(+) = tetradecanoyl-[ACP] + NADP(+) [RHEA:41896]
Member: very-long-chain (3R)-3-hydroxyacyl-CoA dehydratase (EC 4.2.1.134). Genes: Hacd3 (G6Z75_0003014, A0A836EE88), Hacd2 (G6Z75_0010652, A0A836EVG1)
  a very-long-chain (3R)-3-hydroxyacyl-CoA = a very-long-chain (2E)-enoyl-CoA + H2O [RHEA:45812]
Other members. Genes: Beg (G6Z75_0001608, A0A836E7I1)
